One subsystem of panAsp_v2_187_50_1385 (panAsp-GEM), a genome-scale metabolic model of Aspergillus oryzae: 3 reactions and 5 genes.

1. OtherAsp_R08390, EC 1.14.14.-, 1.14.14.1
   oxygen + Retinoate + [Reduced NADPH---hemoprotein reductase] → H2O + [Oxidized NADPH---hemoprotein reductase] + all-trans-18-Hydroxyretinoic acid  (cytoplasm)
   Genes: cluster_3529 or cluster_6747 or cluster_7477 or cluster_7828 or cluster_8314
   Note: Added from OtherAsp via addRxnsAndMets()

2. OtherAsp_R08391, EC 1.14.14.-, 1.14.14.1
   hydrogen + NADPH + oxygen + Retinoate → H2O + NADP(+) + all-trans-5,6-Epoxyretinoic acid  (cytoplasm)
   Genes: cluster_6747 or cluster_7477 or cluster_7828 or cluster_8314
   Note: Added from OtherAsp via addRxnsAndMets()

3. OtherAsp_R08392, EC 1.14.14.-, 1.14.14.1
   oxygen + Retinoate + [Reduced NADPH---hemoprotein reductase] → H2O + [Oxidized NADPH---hemoprotein reductase] + all-trans-4-Hydroxyretinoic acid  (cytoplasm)
   Genes: cluster_3529 or cluster_6747 or cluster_7477 or cluster_7828 or cluster_8314
   Note: Added from OtherAsp via addRxnsAndMets()

Subsystem: Retinol metabolism